Gut microbiome atlas model msp_0511: Porphyrin and chlorophyll metabolism
Organism: unclassified Muribaculaceae (metagenomic species pangenome msp_0511)
15 reactions.
The model file names no subsystems; reactions are grouped by the subsystem or pathway that their identifiers have in BiGG, VMH, KEGG or MetaCyc, so a group may be only a fragment of its pathway.

- 2 5-Aminolevulinate => 2 H2O + H+ + Porphobilinogen in the cytosol. 5-Aminolevulinate hydro-lyase(adding 5-aminolevulinate and (EC 4.2.1.24), no gene assigned.
- H2O + 4 Porphobilinogen => 4 NH3 + Hydroxymethylbilane in the cytosol. Porphobilinogen ammonia-lyase (polymerizing) (EC 2.5.1.61, 4.3.1.8), no gene assigned.
- Hydroxymethylbilane <=> H2O + UroporphyrinogenIII in the cytosol. Hydroxymethylbilane hydro-lyase(cyclizing) (EC 4.2.1.75), no gene assigned.
- Protoporphyrin + Fe2+ => Heme + 2 H+ in the cytosol. Protoporphyrin ferro-lyase (EC 4.99.1.1), no gene assigned.
- 5-Aminolevulinate <=> L-Glutamate1-semialdehyde in the cytosol. (S)-4-Amino-5-oxopentanoate 4,5-aminomutase (EC 5.4.3.8), no gene assigned.
- NADPH + H+ + L-Glutamyl-tRNA-Glu <=> NADP + L-Glutamate1-semialdehyde + tRNA-Glu in the cytosol. L-glutamate-semialdehyde: NADP+ (EC 1.2.1.70), no gene assigned.
- ATP + L-Glutamate + H+ + tRNA-Glu => PPi + AMP + L-Glutamyl-tRNA-Glu in the cytosol. L-Glutamate:tRNA(Glu) ligase (AMP-forming) (EC 6.1.1.17, 6.1.1.24), no gene assigned.
- H2O + alpha-Ribazole 5'-phosphate => Phosphate + H+ + alpha-Ribazole in the cytosol. alpha-ribazole 5-phosphate phosphatase (EC 3.1.3.73), no gene assigned.
- H2O + Adenosyl cobinamide => 1-Aminopropan-2-ol + Adenosylcobyric acid in the cytosol. adenosylcobinamide amidohydrolase (EC 3.5.1.90), no gene assigned.
- H+ + L-Threonine phosphate => CO2 + (R)-1-Aminopropan-2-yl phosphate in the cytosol. L-threonine-O-3-phosphate carboxy-lyase (EC 4.1.1.81), no gene assigned.
- 2 S-Adenosyl-L-methionine + CoproporphyrinogenIII <=> 2 CO2 + 2 L-Methionine + ProtoporphyrinogenIX + 2 5'-Deoxyadenosine in the cytosol. coproporphyrinogen-III:S-adenosyl-L-methionine (EC 1.3.99.22), no gene assigned.
- ATP + Cbl <=> Calomide + Triphosphate in the cytosol. cob(I)alamin adenosyltransferase (EC 2.5.1.17), no gene assigned.
- Triphosphate + Adenosyl cobyrinate diamide => ATP + Cob(I)yrinate diamide in the cytosol. ATP:cob(I)yrinic acid-a,c-diamide Cobeta-adenosyltransferase (EC 2.5.1.17), no gene assigned.
- Triphosphate + Adenosyl cobinamide => ATP + Cobinamide in the cytosol. ATP:cobinamide Cobeta-adenosyltransferase (EC 2.5.1.17), no gene assigned.
- H2O + ATP + Co2+ + Hydrogenobyrinate diamide <=> ADP + Phosphate + 2 H+ + Cob(II)yrinate diamide in the cytosol. cobaltochelatase (EC 6.6.1.2), no gene assigned.